A KEGG organism pathway
Organism: Stenotrophomonas sp. KCTC 12332 (Prokaryotes > Bacteria > other Gammaproteobacteria > Stenotrophomonas)
Genes are placed on KEGG's reference pathway by orthology. The organism may not use every step.

Reactions:
Penicillin => 6-Aminopenicillanate. Penicillin + H2O <=> Carboxylate + 6-Aminopenicillanate (R02170, EC 3.5.1.11). Catalysed by penicillin G amidase: AXG53_03170.
Penicillin => Penicilloic acid. Penicillin + H2O <=> Penicilloic acid (R06363, EC 3.5.2.6). Catalysed by beta-lactamase class A: AXG53_04720.

This pathway is Penicillin and cephalosporin biosynthesis - Stenotrophomonas sp. KCTC 12332.
KEGG pathway stek00311
Class: Metabolism > Biosynthesis of other secondary metabolites

Penicillins (Penams) and cephalosporins (cephems) are beta-lactam antibiotics containing 6-aminopenicillanate (6-APA) and 7-aminocephalosporanate (7-ACA) nuclei, respectively. 6-APA and 7-ACA are key intermediates for a variety of semisynthetic penicillin and cephalosporin derivatives. Penicillins are produced only by fungi, while cephalosporins (including cephamycins) are produced by fungi and bacteria. Both antibiotics are synthesized from L-2-aminoadipate, L-cysteine and L-valine through a common pathway. It starts with the condensation of these three amino acids by the non-ribosomal peptide synthetase to form the tripeptide delta-(L-2-aminoadipyl)-L-cysteinyl-D-valine (ACV). The linear ACV tripeptide is then converted to bicyclic isopenicillin N by isopenicillin N synthase, in which the beta-lactam ring is formed. Isopenicillin N is the branch point of penicillin and cephalosporin pathways.
